# Carbohydrate metabolism > starch metabolism > degradation > dephosphorylation > phosphoglucan phosphatase (LSF2)

Organism: Davidia involucrata
Source: MapMan bin assignment (PLAZA 5.0)

Genes assigned to this bin (2):
- Dinv26061
- Dinv10545

Identifier: 3.2.3.2.2
Parent bin: Carbohydrate metabolism > starch metabolism > degradation > dephosphorylation
